Cytoskeleton organisation > actin and tubulin folding > CCT chaperonin folding complex > subunit theta (CCT8)
Asparagus officinalis, MapMan bin assignment (PLAZA 5.0)

Identifier: 20.3.1.8
Parent bin: Cytoskeleton organisation > actin and tubulin folding > CCT chaperonin folding complex

Genes assigned to this bin (1):
- evm.TU.AsparagusV1_08.2824.V1.1
